Organism: Ricinus communis
Source: CastorbeanCyc enzyme list, placed on PMN pathways by enzyme name (computationally predicted pathway/genome database)

Steps:
1. choline + ATP => H+ + phosphocholine + ADP (EC 2.7.1.32)
   enzyme: choline kinase, encoded by 29863.T000071
2. H+ + phosphocholine + CTP => CDP-choline + diphosphate (EC 2.7.7.15)
   enzyme: CTP:phosphocholine cytidylyltransferase, encoded by 27704.T000005
3. a 1,2-diacyl-sn-glycerol + CDP-choline => a phosphatidylcholine + CMP + H+ (EC 2.7.8.2)
   enzyme: diacylglycerol cholinephosphotransferase, encoded by 30138.T000019, 29841.T000129

Genes (4): 29863.T000071, 27704.T000005, 30138.T000019, 29841.T000129

This is the pathway phosphatidylcholine biosynthesis I

Identifier: PWY3O-450
Synonyms: CDP-choline pathway; Kennedy pathway
Pathway class: Phosphatidylcholine Biosynthesis
Evidence in the reference record: author statement, computational
References: PMID 16807089

Summary (from the reference record of this pathway):
General Background Phosphatidylcholine is one of the major constituents of membrane phospholipids in eukaryotes (see superpathway of phospholipid biosynthesis II (plants)). It is also present in the membranes of some bacteria. The phosphatidylcholine biosynthetic pathways vary among different organisms. At least four alternative routes have been reported in plants (see 1-4 below, [PMID 16666397, 16666464, 11115895, 7998981, 15147879]). Additional routes were reported in animals and yeast (see 1 and 5 below, [PMID 438165, 16246068] and reviewed in [PMID 18204095, 17010666]) and bacteria (see 1, 5 and 6 below, [PMID 10858449, 14756787] and reviewed in [PMID 14663079, 20656373]). 1) The first pathway (depicted here) is a branch of the Kennedy pathway for the de novo biosynthesis of phosphatidylethanolamine (a phosphatidylethanolamine) and phosphatidylcholine (a phosphatidylcholine) in eukaryotes (reviewed in [PMID 20503434]) (see also phosphatidylethanolamine biosynthesis II). 2) The second pathway (phosphatidylcholine biosynthesis II) depends on three consecutive N-methylation steps that are carried out on phospho-bases, phosphoethanolamine, phospho-N-methylethanolamine, and phospho-N-dimethylethanolamine. 3) The third pathway (phosphatidylcholine biosynthesis III) depends on an initial N-methylation with phospho-base phosphoethanolamine, and followed by two downstream N-methylations on phosphatidyl-bases, phosphatidyl-N-methylethanolamine and phosphatidyl-N-dimethylethanolamine. In plants, phosphatidyl-N-methylethanolamine is believed to be derived from CDP-methylethanolamine, whereas in animals, it is a direct methylation product from phosphatidylethanolamine [PMID 438165]. 4) The fourth pathway (phosphatidylcholine biosynthesis IV) depends on two N-methylations with phospho-base phosphoethanolamine and phospho-N-methylethanolamine, followed by a downstream N-methylation on phosphatidyl-base phosphatidyl-N-dimethylethanolamine. 5) The fifth pathway (phosphatidylcholine biosynthesis V) depends on the direct conversion of the phosphatidyl-base phosphatidylethanolamine to phosphatidylcholine by successive methylations. 6) The sixth pathway (phosphatidylcholine biosynthesis VI) involves a one-step direct condensation of choline with CDP-diacylglycerol to form phosphatidylcholine by the bacterial enzyme phosphatidylcholine synthase (EC 2.7.8.24). About This Pathway This pathway depends on choline kinase and on the availability of choline. Animals obtain choline, an essential nutrient, primarily from the diet. They can also produce choline by conversion of phosphatidylethanolamine to phosphatidylcholine (see 5 above) followed by catabolism of phosphatidylcholine to choline (see pathway phospholipases) (reviewed in [PMID 18204095]). The yeast Saccharomyces cerevisiae also utilizes the pathway shown here, although the methylation pathway shown in phosphatidylcholine biosynthesis V is its primary pathway. In the pathway shown here, either exogenous choline is taken up by active transport, or endogenous choline can be obtained from phosphatidylcholine turnover (reviewed in [PMID 17010666, 16246068]). It is generally accepted that plants produce phosphatidylcholine via a mixed CDP-choline and methylation pathway (in [PMID 15147879]) (see pathway superpathway of phosphatidylcholine biosynthesis). Choline kinase activity has been reported from a number of plants such as Arabidopsis [PMID 15147879], soybean [PMID 8934624] and castor bean [PMID 2925673]. In Arabidopsis, this pathway is significant when the plants are under salt stress [PMID 2925673]. In addition, this pathway has been identified in the bacterium Treponema denticola [PMID 14756787].
